Organism: [Clostridium] clostridioforme 90A6. Proteins placed by automatic annotation (unreviewed entries).

Sub-pathway: formate from pyruvate
Step 1 of 1: formate C-acetyltransferase (EC 2.3.1.54). Genes: HMPREF1083_02777 (R0CSX3)
  formate + acetyl-CoA = pyruvate + CoA [RHEA:11844]

Pathway: pyruvate fermentation (fermentation) in [Clostridium] clostridioforme 90A6.
